A KEGG organism pathway
Organism: Diospyros lotus (date-plum) (Eukaryotes > Plants > Eudicots > Ebony family)
Genes are placed on KEGG's reference pathway by orthology. The organism may not use every step.
Only part of this genome's gene assignments is listed here.

Reaction sequence 1 (genes listed for only part of it)
(1) Campesterol => 22alpha-Hydroxy-campesterol. Campesterol + Oxygen + [Reduced NADPH---hemoprotein reductase] <=> 22alpha-Hydroxy-campesterol + [Oxidized NADPH---hemoprotein reductase] + H2O (R07445, EC 1.14.14.178). Catalysed by steroid 22S-hydroxylase: 127805040.
(2) 22alpha-Hydroxy-campesterol => (22S)-22-Hydroxycampest-4-en-3-one. 22alpha-Hydroxy-campesterol + [Reduced NADPH---hemoprotein reductase] + Oxygen <=> (22S)-22-Hydroxycampest-4-en-3-one + [Oxidized NADPH---hemoprotein reductase] + 2 H2O (R07446, EC 1.14.19.79). Catalysed by 3beta,22alpha-dihydroxysteroid 3-dehydrogenase: 127806181.
(3) (22S)-22-Hydroxycampest-4-en-3-one => 22alpha-Hydroxy-5alpha-campestan-3-one. (22S)-22-Hydroxycampest-4-en-3-one + NADPH + H+ <=> 22alpha-Hydroxy-5alpha-campestan-3-one + NADP+ (R07447, EC 1.3.1.22). Catalysed by steroid 5-alpha-reductase: 127809576.
(4) 22alpha-Hydroxy-5alpha-campestan-3-one => 3-Dehydro-6-deoxoteasterone. 22alpha-Hydroxy-5alpha-campestan-3-one + [Reduced NADPH---hemoprotein reductase] + Oxygen <=> 3-Dehydro-6-deoxoteasterone + [Oxidized NADPH---hemoprotein reductase] + H2O (R07791, EC 1.14.14.147). Catalysed by 3-epi-6-deoxocathasterone 23-monooxygenase: 127803062.
(5) 3-Dehydro-6-deoxoteasterone <=> 6-Deoxotyphasterol. Reaction R07473.
(6) 6-Deoxotyphasterol => 6-Deoxocastasterone. 6-Deoxotyphasterol + NADPH + H+ + Oxygen <=> 6-Deoxocastasterone + NADP+ + H2O (R07474, EC 1.14.-.-). Catalysed by typhasterol/6-deoxotyphasterol 2alpha-hydroxylase: 127795273.
(7) 6-Deoxocastasterone => 6alpha-Hydroxycastasterone. Reaction R07450.
(8) 6alpha-Hydroxycastasterone => Castasterone. Reaction R07451.

Further reactions
Campest-4-en-3-one => 5alpha-Campestan-3-one. Campest-4-en-3-one + NADPH + H+ <=> 5alpha-Campestan-3-one + NADP+ (R07429, EC 1.3.1.22). Catalysed by steroid 5-alpha-reductase: 127809576.
5alpha-Campestan-3-one => 22alpha-Hydroxy-5alpha-campestan-3-one. 5alpha-Campestan-3-one + Oxygen + [Reduced NADPH---hemoprotein reductase] <=> 22alpha-Hydroxy-5alpha-campestan-3-one + [Oxidized NADPH---hemoprotein reductase] + H2O (R07453, EC 1.14.14.178). Catalysed by steroid 22S-hydroxylase: 127805040.
6-Deoxocathasterone => 6-Deoxoteasterone. 6-Deoxocathasterone + Oxygen <=> 6-Deoxoteasterone + H2O (R07448, EC 1.14.-.-). Catalysed by 3-epi-6-deoxocathasterone 23-monooxygenase: 127803062.
Typhasterol => Castasterone. Typhasterol + NADPH + H+ + Oxygen <=> Castasterone + NADP+ + H2O (R07470, EC 1.14.-.-). Catalysed by typhasterol/6-deoxotyphasterol 2alpha-hydroxylase: 127795273.
Brassinolide <=> 26-Hydroxybrassinolide (R09762, EC 1.14.-.-). Catalysed by PHYB activation tagged suppressor 1: 127794100.
Castasterone <=> 26-Hydroxycastasterone (R09761, EC 1.14.-.-). Catalysed by PHYB activation tagged suppressor 1: 127794100.
6-Deoxoteasterone <=> 3-Dehydro-6-deoxoteasterone. 6-Deoxoteasterone + [Reduced NADPH---hemoprotein reductase] + Oxygen <=> 3-Dehydro-6-deoxoteasterone + [Oxidized NADPH---hemoprotein reductase] + 2 H2O (R12965, EC 1.14.19.79). Catalysed by 3beta,22alpha-dihydroxysteroid 3-dehydrogenase: 127806181.
3-epi-6-Deoxocathasterone => 6-Deoxotyphasterol. 3-epi-6-Deoxocathasterone + [Reduced NADPH---hemoprotein reductase] + Oxygen <=> 6-Deoxotyphasterol + [Oxidized NADPH---hemoprotein reductase] + H2O (R07792, EC 1.14.14.147). Catalysed by 3-epi-6-deoxocathasterone 23-monooxygenase: 127803062.
Campestanol => 6-Deoxocathasterone. Campestanol + Oxygen + [Reduced NADPH---hemoprotein reductase] <=> 6-Deoxocathasterone + [Oxidized NADPH---hemoprotein reductase] + H2O (R07454, EC 1.14.14.178). Catalysed by steroid 22S-hydroxylase: 127805040.
6-Oxocampestanol => Cathasterone. 6-Oxocampestanol + Oxygen + NADPH <=> Cathasterone + NADP+ + H2O (R07430, EC 1.14.13.-). Catalysed by steroid 22S-hydroxylase: 127805040.
Cathasterone => Teasterone. Cathasterone + Oxygen + Reduced acceptor <=> Teasterone + H2O + Acceptor (R07431, EC 1.14.-.-). Catalysed by 3-epi-6-deoxocathasterone 23-monooxygenase: 127803062.
Campest-4-en-3-one => (22S)-22-Hydroxycampest-4-en-3-one. Campest-4-en-3-one + Oxygen + [Reduced NADPH---hemoprotein reductase] <=> (22S)-22-Hydroxycampest-4-en-3-one + [Oxidized NADPH---hemoprotein reductase] + H2O (R07452, EC 1.14.14.178). Catalysed by steroid 22S-hydroxylase: 127805040.
(22S)-22-Hydroxycampest-4-en-3-one => (22R,23R)-22,23-Dihydroxy-campest-4-en-3-one. (22S)-22-Hydroxycampest-4-en-3-one + [Reduced NADPH---hemoprotein reductase] + Oxygen <=> (22R,23R)-22,23-Dihydroxy-campest-4-en-3-one + [Oxidized NADPH---hemoprotein reductase] + H2O (R07787, EC 1.14.14.147). Catalysed by 3-epi-6-deoxocathasterone 23-monooxygenase: 127803062.
22alpha-Hydroxy-campesterol => (22R,23R)-22,23-Dihydroxycampesterol. 22alpha-Hydroxy-campesterol + [Reduced NADPH---hemoprotein reductase] + Oxygen <=> (22R,23R)-22,23-Dihydroxycampesterol + [Oxidized NADPH---hemoprotein reductase] + H2O (R07786, EC 1.14.14.147). Catalysed by 3-epi-6-deoxocathasterone 23-monooxygenase: 127803062.

This pathway is Brassinosteroid biosynthesis - Diospyros lotus (date-plum).
KEGG pathway dlt00905
Class: Metabolism > Metabolism of terpenoids and polyketides

Brassinosteroids are a group of plant steroid hormones that regulate growth and development. More than fifty naturally occurring brassinosteroids have been identified in a wide range of plant species. The most abundant and widely occurring brassinosteroids are C28 steroids, and among them brassinolide (BL) is the most biologically active. Plants have multiple pathways for biosynthesis of BL, which are derived from the steroid biosynthetic pathway. Two pathways from campestanol to castasterone (CS), C6 oxidation and the late-C6 oxidation pathways, operate in many plants. Another branching pathway, the early-C22 oxidation pathway, was demonstrated using a brassinosteroid-deficient mutant of Arabidopsis thaliana. Recently, a new shortcut pathway from campesterol to 6-deoxotyphasterol was demonstrated by a functional analysis of cytochrome P450 monooxygenases responsible for brassinosteroid biosynthesis. Thus, at least four pathways are involved in the biosynthesis of CS, and CS is further metabolized to BL by lactonization of the B ring.
